Inositol phosphate metabolism in Oceanobacillus picturae strain S1
Subsystem of AGORA2 Oceanobacillus picturae strain S1, a genome-scale metabolic model of Oceanobacillus picturae strain S1, version 2.01. It holds 5 reactions and 4 genes.
Reactions are grouped by the subsystem they have in other AGORA2 strains.

1. Myo-Inositol 1-Phosphatase (MI1PP), EC 3.1.3.25
   H2O + 1D-myo-inositol 1-phosphate(2-) -> myo-inositol + phosphate  (cytoplasm)
   Genes: g.242144.CDS.900
   Rhea 27673; KEGG R01185; MetaNetX MNXR101570

2. inositol 2 dehydrogenase (INS2D), EC 1.1.1.18
   myo-inositol + NAD+ -> 2-Inosose + H+ + NADH  (cytoplasm)
   Genes: g.242144.CDS.1458 or g.242144.CDS.2586
   MetaNetX MNXR3109

3. 2-Inosose dehydratase (2INSD), EC 4.2.1.44
   2-Inosose -> D-2,3-Diketo 4-deoxy-epi-inositol + H2O  (cytoplasm)
   Genes: g.242144.CDS.2707
   MetaNetX MNXR73960

4. Myo-Inositol 3-Phosphatase (MI3PP), EC 3.1.3.25
   H2O + 1D-myo-inositol 3-phosphate(2-) -> myo-inositol + phosphate  (cytoplasm)
   Genes: g.242144.CDS.900
   Rhea 30742; KEGG R01187; MetaNetX MNXR101574

5. Myo-Inositol 4-Phosphatase (MI4PP), EC 3.1.3.25
   H2O + 1D-myo-inositol 4-phosphate(2-) -> myo-inositol + phosphate  (cytoplasm)
   Genes: g.242144.CDS.900
   Rhea 30738; KEGG R01186; MetaNetX MNXR101579

Genes: g.242144.CDS.2707, g.242144.CDS.1458, g.242144.CDS.2586, g.242144.CDS.900